Pyridoxine 5'-phosphate biosynthesis in Psychroserpens burtonensis

Class: Cofactor biosynthesis. Proteins placed by automatic annotation (unreviewed entries).

Sub-pathway: pyridoxine 5'-phosphate from D-erythrose 4-phosphate
Step 3 of 5: phosphoserine transaminase (EC 2.6.1.52). Genes: serC (ES692_09665, A0A5C7B687)
  4-(phosphooxy)-L-threonine + 2-oxoglutarate = (R)-3-hydroxy-2-oxo-4-phosphooxybutanoate + L-glutamate [RHEA:16573]
  O-phospho-L-serine + 2-oxoglutarate = 3-phosphooxypyruvate + L-glutamate [RHEA:14329]
Step 5 of 5: pyridoxine 5'-phosphate synthase (EC 2.6.99.2). Genes: pdxJ (ES692_16640, A0A5C7B2G6)
  3-amino-2-oxopropyl phosphate + 1-deoxy-D-xylulose 5-phosphate = pyridoxine 5'-phosphate + phosphate + 2 H2O + H(+) [RHEA:15265]
